Glycosphingolipid biosynthesis - ganglio series - Euwallacea fornicatus (polyphagous shot-hole borer)
KEGG pathway efor00604
Organism: Euwallacea fornicatus (polyphagous shot-hole borer) (Eukaryotes > Animals > Insects > Coleoptera)
Projected from a reference pathway through KEGG orthologs, so not all of it need apply to this organism.
Only part of this genome's gene assignments is listed here.
Class: Metabolism > Glycan biosynthesis and metabolism

## Genes
  136340155: MFS transporter, PAT family, solute carrier family 33 (acetyl-CoA transportor), member 1 [K03372; EC 2.3.1.-]
